Arginine and proline metabolism in Haematobacter massiliensis CCUG 47968
Subsystem of EMBL GEMs Haematobacter massiliensis CCUG 47968, a genome-scale metabolic model of Haematobacter massiliensis CCUG 47968. It holds 35 reactions and 35 genes.
The model file names no subsystems; reactions are grouped by the subsystem or pathway that their identifiers have in BiGG, VMH, KEGG or MetaCyc, so a group may be only a fragment of its pathway.

1. Acetylornithine deacetylase, EC 3.5.1.16
   N2-Acetyl-L-ornithine + H2O -> Acetate + Ornithine  (cytosol)
   Genes: WP_035711467.1 or WP_051911144.1

2. Ornithine carbamoyltransferase, EC 2.1.3.3
   Carbamoyl phosphate + Ornithine <-> L-Citrulline + H+ + Phosphate  (cytosol)
   Genes: WP_035711484.1 or WP_035713862.1

3. Argininosuccinate synthase, EC 6.3.4.5
   L-Aspartate + ATP + L-Citrulline -> AMP + N(omega)-(L-Arginino)succinate + H+ + Diphosphate  (cytosol)
   Genes: WP_035709154.1

4. Argininosuccinate lyase, EC 4.3.2.1
   N(omega)-(L-Arginino)succinate <-> L-Arginine + Fumarate  (cytosol)
   Genes: WP_035709488.1

5. Arginine decarboxylase, EC 4.1.1.19
   L-Arginine + H+ -> Agmatine + CO2  (cytosol)
   Genes: WP_035710229.1

6. Agmatinase, EC 3.5.3.11
   Agmatine + H2O -> Putrescine + Urea  (cytosol)
   Genes: WP_035711068.1 or WP_035713030.1

7. Putrescine Transaminase, EC 2.6.1.82
   2-Oxoglutarate + Putrescine -> 4-Aminobutanal + L-Glutamate  (cytosol)
   Genes: WP_051911103.1

8. Aminobutyraldehyde dehydrogenase, EC 1.2.1.3
   4-Aminobutanal + H2O + Nicotinamide adenine dinucleotide -> 4-Aminobutanoate + 2 H+ + Nicotinamide adenine dinucleotide - reduced  (cytosol)
   Genes: WP_035710234.1

9. 4-aminobutyrate transaminase, EC 2.6.1.19
   4-Aminobutanoate + 2-Oxoglutarate -> L-Glutamate + Succinic semialdehyde  (cytosol)
   Genes: WP_035707191.1 or WP_035713865.1

10. N-acetylglutamate synthase, EC 2.3.1.1
   Acetyl-CoA + L-Glutamate -> N-Acetyl-L-glutamate + Coenzyme A + H+  (cytosol)
   Genes: WP_035709342.1

11. Acetylglutamate kinase, EC 2.7.2.8
   N-Acetyl-L-glutamate + ATP -> N-Acetyl-L-glutamyl 5-phosphate + ADP  (cytosol)
   Genes: WP_035714314.1

12. N-acetyl-g-glutamyl-phosphate reductase, EC 1.2.1.38
   N-Acetyl-L-glutamate 5-semialdehyde + Nicotinamide adenine dinucleotide phosphate + Phosphate <-> N-Acetyl-L-glutamyl 5-phosphate + H+ + Nicotinamide adenine dinucleotide phosphate - reduced  (cytosol)

13. Acetylornithine transaminase, EC 2.6.1.11
   N2-Acetyl-L-ornithine + 2-Oxoglutarate <-> N-Acetyl-L-glutamate 5-semialdehyde + L-Glutamate  (cytosol)
   Genes: WP_035713865.1

14. N-acetylornithine deacetylase
   N-Acetyl-L-glutamate 5-semialdehyde + H2O -> Acetate + L-Glutamate 5-semialdehyde  (cytosol)
   Genes: WP_035711467.1 or WP_051911144.1

15. L-glutamate 5-semialdehyde dehydratase (spontaneous)
   L-Glutamate 5-semialdehyde -> 1-Pyrroline-5-carboxylate + H+ + H2O  (cytosol)
   Genes: none (spontaneous)

16. 1-pyrroline-5-carboxylate dehydrogenase, EC 1.5.1.12
   1-Pyrroline-5-carboxylate + 2 H2O + Nicotinamide adenine dinucleotide -> L-Glutamate + H+ + Nicotinamide adenine dinucleotide - reduced  (cytosol)
   Genes: WP_035713702.1

17. Glutamate 5-kinase, EC 2.7.2.11
   ATP + L-Glutamate -> ADP + L-Glutamate 5-phosphate  (cytosol)
   Genes: WP_035706545.1

18. Glutamate-5-semialdehyde dehydrogenase, EC 1.2.1.41
   L-Glutamate 5-phosphate + H+ + Nicotinamide adenine dinucleotide phosphate - reduced -> L-Glutamate 5-semialdehyde + Nicotinamide adenine dinucleotide phosphate + Phosphate  (cytosol)
   Genes: WP_035706544.1

19. Glutamate 5 semialdehyde dehydrogenase, EC 1.2.1.41
   L-Glutamate 5-phosphate + H+ + Nicotinamide adenine dinucleotide - reduced -> L-Glutamate 5-semialdehyde + Nicotinamide adenine dinucleotide + Phosphate  (cytosol)
   Genes: WP_035706544.1

20. Pyrroline-5-carboxylate reductase, EC 1.5.1.2
   1-Pyrroline-5-carboxylate + 2 H+ + Nicotinamide adenine dinucleotide phosphate - reduced -> Nicotinamide adenine dinucleotide phosphate + L-Proline  (cytosol)
   Genes: WP_035709994.1 or WP_035713320.1

21. Proline dehydrogenase, EC 1.5.99.8
   Flavin adenine dinucleotide oxidized + L-Proline -> 1-Pyrroline-5-carboxylate + Flavin adenine dinucleotide reduced + H+  (cytosol)
   Genes: WP_035713702.1

22. Pyrroline-5-carboxylate reductase(nadh), EC 1.5.99.8
   1-Pyrroline-5-carboxylate + 2 H+ + Nicotinamide adenine dinucleotide - reduced -> Nicotinamide adenine dinucleotide + L-Proline  (cytosol)
   Genes: WP_035713320.1

23. Gamma-hydroxybutyrate dehydrogenase (NADH), EC 1.1.1.61
   H+ + Nicotinamide adenine dinucleotide - reduced + Succinic semialdehyde <-> Gamma-hydroxybutyrate + Nicotinamide adenine dinucleotide  (cytosol)

24. Succinate-semialdehyde dehydrogenase (NAD), EC 1.2.1.24
   H2O + Nicotinamide adenine dinucleotide + Succinic semialdehyde -> 2 H+ + Nicotinamide adenine dinucleotide - reduced + Succinate  (cytosol)
   Genes: WP_035711332.1 or WP_084684056.1

25. Succinate-semialdehyde dehydrogenase (NADP), EC 1.2.1.79
   H2O + Nicotinamide adenine dinucleotide phosphate + Succinic semialdehyde -> 2 H+ + Nicotinamide adenine dinucleotide phosphate - reduced + Succinate  (cytosol)
   Genes: WP_035711332.1 or WP_035712327.1 or WP_051910858.1 or WP_084684056.1

26. L Arginine pyruvate transaminase, EC 2.6.1.84
   L-Arginine + Pyruvate <-> L-Alanine + 2-Oxoarginine  (cytosol)
   Genes: WP_035707989.1

27. Oxoarginine decarboxylase, EC 4.1.1.75
   H+ + 2-Oxoarginine -> CO2 + 4-Guanidinobutanal  (cytosol)

28. 4 Guanidinobutanoate, EC 1.2.1.54
   H2O + Nicotinamide adenine dinucleotide + 4-Guanidinobutanal -> 2 H+ + Nicotinamide adenine dinucleotide - reduced + 4 Guanidinobutanoate  (cytosol)
   Genes: WP_035710234.1

29. 4-Guanidinobutanoate amidinohydrolase, EC 3.5.3.7
   H2O + 4 Guanidinobutanoate -> 4-Aminobutanoate + Urea  (cytosol)
   Genes: WP_035706711.1

30. Ornithine cyclodeaminase, EC 4.3.1.12
   Ornithine -> Ammonium + L-Proline  (cytosol)
   Genes: WP_035711739.1 or WP_035712040.1 or WP_035713092.1

31. Ornithine Decarboxylase, EC 4.1.1.17
   H+ + Ornithine -> CO2 + Putrescine  (cytosol)
   Genes: WP_035706367.1

32. Ornithine transaminase, EC 2.6.1.13
   2-Oxoglutarate + Ornithine -> L-Glutamate + L-Glutamate 5-semialdehyde  (cytosol)
   Genes: WP_035713865.1 or WP_051911103.1

33. Aminopeptidase (pro-gly)
   H2O + L-Prolinylglycine -> Glycine + L-Proline  (cytosol)
   Genes: WP_035706261.1 or WP_035708135.1 or WP_035713185.1

34. Arginine decarboxylase, EC 4.1.1.19
   L-Arginine + H+ -> Agmatine + CO2  (periplasm)

35. Carbamoyl-phosphate synthase (glutamine-hydrolysing), EC 6.3.5.5
   2 ATP + L-Glutamine + H2O + Bicarbonate -> 2 ADP + Carbamoyl phosphate + L-Glutamate + 2 H+ + Phosphate  (cytosol)
   Genes: WP_035708344.1 or WP_035708595.1 or (WP_035708344.1 and WP_035708595.1)

Genes: WP_035707191.1, WP_035713865.1, WP_035710234.1, WP_035714314.1, WP_035709342.1, WP_035711467.1, WP_051911144.1, WP_035711068.1, WP_035713030.1, WP_035706261.1, WP_035708135.1, WP_035713185.1, WP_035710229.1, WP_035709488.1, WP_035709154.1, WP_035707989.1, WP_035708344.1, WP_035708595.1, WP_035706544.1, WP_035706545.1, WP_035706711.1, WP_035711484.1, WP_035713862.1, WP_035711739.1, WP_035712040.1, WP_035713092.1, WP_035706367.1, WP_051911103.1, WP_035713702.1, WP_035709994.1, WP_035713320.1, WP_035711332.1, WP_084684056.1, WP_035712327.1, WP_051910858.1